Organism: Zea mays Ms71
Source: MaizeGDB_E2P2_Ms71 E2P2 pathway table (computationally predicted pathway/genome database)

Reactions in order:
1. a tetrahydrofolate + ATP + formate <=> an N10-formyltetrahydrofolate + ADP + phosphate (EC 6.3.4.3)
   enzyme: formate--tetrahydrofolate ligase, encoded by Zm00035ab327330
2. an N10-formyltetrahydrofolate + H+ <=> a 5,10-methenyltetrahydrofolate + H2O (EC 3.5.4.9)
   enzyme: methenyltetrahydrofolate cyclohydrolase, encoded by Zm00035ab100510, Zm00035ab215050, Zm00035ab367850
3. a 5,10-methenyltetrahydrofolate + NADPH <=> a 5,10-methylenetetrahydrofolate + NADP+ (EC 1.5.1.5)
   enzyme: methylenetetrahydrofolate dehydrogenase (NADP(+)), encoded by Zm00035ab100510, Zm00035ab215050, Zm00035ab367850

Genes (4): Zm00035ab327330, Zm00035ab100510, Zm00035ab215050, Zm00035ab367850

Pathway name: formate assimilation into 5,10-methylenetetrahydrofolate

Identifier: PWY-1722
Pathway class: C1 Compound Utilization and Assimilation
Linked pathways: an N10-formyltetrahydrofolate -> 5-aminoimidazole ribonucleotide biosynthesis I
Evidence in the reference record: computational

Summary (from the reference record of this pathway):
General Background The transfer of one-carbon units is essential in several pathways of cellular metabolism. In many of these processes, one-carbon transfers are mediated by the coenzyme tetrahydrofolate (THF). Modified derivatives of THF supply the activated one-carbon units required for the biosynthesis of purines, thymidylate, L-methionine, L-histidine, (R)-pantothenate, and formylmethionyl-tRNAfmet. Various catabolic reactions generate specific one-carbon derivatives of THF, which are then interconverted between different oxidation states. The enzymes involved are EC 6.3.4.3, formate—tetrahydrofolate ligase, EC 3.5.4.9, methenyltetrahydrofolate cyclohydrolase, and EC 1.5.1.5, methylenetetrahydrofolate dehydrogenase (NADP+). In many eukaryotes (plants excluded) these three activities are catalyzed by a single trifunctional enzyme known as the C1-THF synthase. In the yeast Saccharomyces cerevisiae it has been shown that two forms of this enzyme exist - a cytosolic enzyme, and a mitochondrial enzyme [PMID 2836393]. About this pathway in methylotrophs Methylotrophic bacteria produce very large amounts of formaldehyde, which serves as a central intermediate in biosynthesis. It has been suggested that the formaldehyde concentration in the cytoplasm of a methylotroph would rise to 100mM in less than 1 minute if formaldehyde consumption would stop [PMID 11073907]. Several different pathways for Formaldehyde Oxidation are known in bacteria, encoded by unrelated or distantly related genes. In a pathway of major importance in methylotrophs, formaldehyde is converted to formate by enzymes that utilize the "archaea-like" cofactor tetrahydromethanopterin (H4MPT) (see formaldehyde oxidation V (H4MPT pathway)). The formate is then directed to the serine cycle for biosynthesis of metabolic building blocks. This pathway is utilized in methylotrophs for the assimilation of the formate into 5,10-methylene-tetrahydrofolate, which is fed to the serine cycle [PMID 14645277]. Note that the tetrahydrofolate-based pathway shown here is a major biosynthetic pathway, while the tetrahydromethanopterin pathway is used mostly for the generation of reducing power and ATP.
